Prupe.5G143100 targets
Prunus persica, PlantRegMap

Method: promoter scan with the factor's binding motif, no further support

Genes with the motif in their promoter (193):
Prupe.1G000600, Prupe.1G013000, Prupe.1G026700, Prupe.1G064100, Prupe.1G082000, Prupe.1G089500, Prupe.1G099800, Prupe.1G102300, Prupe.1G103900, Prupe.1G104200, Prupe.1G109000, Prupe.1G109100, Prupe.1G150300, Prupe.1G152900, Prupe.1G160700, Prupe.1G212300, Prupe.1G219400, Prupe.1G222800, Prupe.1G226200, Prupe.1G230200, Prupe.1G230700, Prupe.1G253400, Prupe.1G269600, Prupe.1G279600, Prupe.1G291000,
Prupe.1G291100, Prupe.1G293100, Prupe.1G295500, Prupe.1G373600, Prupe.1G380300, Prupe.1G391100, Prupe.1G394800, Prupe.1G401700, Prupe.1G408800, Prupe.1G409800, Prupe.1G410100, Prupe.1G415400, Prupe.1G443000, Prupe.1G473400, Prupe.1G478600, Prupe.1G484300, Prupe.1G485300, Prupe.1G495600, Prupe.1G500100, Prupe.1G522200, Prupe.1G545200, Prupe.1G545500, Prupe.2G015900, Prupe.2G024000, Prupe.2G034400,
Prupe.2G060500, Prupe.2G083700, Prupe.2G096400, Prupe.2G100000, Prupe.2G137400, Prupe.2G139400, Prupe.2G144200, Prupe.2G151600, Prupe.2G165100, Prupe.2G207000, Prupe.2G224200, Prupe.2G231900, Prupe.2G255200, Prupe.2G255300, Prupe.2G281300, Prupe.2G281800, Prupe.2G317100, Prupe.3G001100, Prupe.3G001800, Prupe.3G025100, Prupe.3G027300, Prupe.3G130300, Prupe.3G158300, Prupe.3G159900, Prupe.3G211900,
Prupe.3G235500, Prupe.3G244200, Prupe.3G248800, Prupe.3G280800, Prupe.3G284000, Prupe.3G284100, Prupe.4G007000, Prupe.4G011800, Prupe.4G014600, Prupe.4G028700, Prupe.4G037200, Prupe.4G042100, Prupe.4G042700, Prupe.4G049300, Prupe.4G062500, Prupe.4G064500, Prupe.4G074700, Prupe.4G083500, Prupe.4G104100, Prupe.4G124800, Prupe.4G137600, Prupe.4G147500, Prupe.4G161300, Prupe.4G169100, Prupe.4G213400,
Prupe.4G215800, Prupe.4G218200, Prupe.4G234600, Prupe.4G246300, Prupe.4G250300, Prupe.5G014500, Prupe.5G061800, Prupe.5G083100, Prupe.5G087500, Prupe.5G089000, Prupe.5G099800, Prupe.5G107800, Prupe.5G108100, Prupe.5G108300, Prupe.5G125600, Prupe.5G140800, Prupe.5G141100, Prupe.5G142700, Prupe.5G172300, Prupe.5G174300, Prupe.5G176300, Prupe.5G183500, Prupe.5G190800, Prupe.5G193300, Prupe.5G195300,
Prupe.5G201600, Prupe.5G226600, Prupe.5G234500, Prupe.5G234600, Prupe.5G234700, Prupe.5G239800, Prupe.5G243300, Prupe.5G245200, Prupe.5G245600, Prupe.6G030700, Prupe.6G039000, Prupe.6G103600, Prupe.6G110300, Prupe.6G114800, Prupe.6G145900, Prupe.6G165700, Prupe.6G166600, Prupe.6G246100, Prupe.6G266300, Prupe.6G266700, Prupe.6G283500, Prupe.6G286400, Prupe.6G287500, Prupe.6G298500, Prupe.6G320800,
Prupe.7G001200, Prupe.7G007400, Prupe.7G014300, Prupe.7G016000, Prupe.7G035400, Prupe.7G052300, Prupe.7G083800, Prupe.7G085600, Prupe.7G093300, Prupe.7G094600, Prupe.7G107300, Prupe.7G145800, Prupe.7G148900, Prupe.7G154400, Prupe.7G161000, Prupe.7G166400, Prupe.7G184900, Prupe.7G215900, Prupe.7G217500, Prupe.7G225600, Prupe.7G239500, Prupe.7G250200, Prupe.7G259400, Prupe.7G266400, Prupe.8G002700,
Prupe.8G006300, Prupe.8G029700, Prupe.8G032800, Prupe.8G086600, Prupe.8G087100, Prupe.8G095900, Prupe.8G107900, Prupe.8G120700, Prupe.8G128400, Prupe.8G155900, Prupe.8G162600, Prupe.8G212900, Prupe.8G218800, Prupe.8G230600, Prupe.8G234200, Prupe.8G240900, Prupe.8G241500, Prupe.8G261200
